One subsystem of EMBL GEMs Novosphingobium nitrogenifigens DSM 19370, a genome-scale metabolic model of Novosphingobium nitrogenifigens DSM 19370: 3 reactions.
The model file names no subsystems; reactions are grouped by the subsystem or pathway that their identifiers have in BiGG, VMH, KEGG or MetaCyc, so a group may be only a fragment of its pathway.

reaction | equation | compartment | EC | gene rule | PMID
3-hydroxycinnamic acid transport via proton symport, reversible | 3-hydroxycinnamic acid [extracellular space] + H+ [extracellular space] <-> 3-hydroxycinnamic acid [cytosol] + H+ [cytosol] | several | - | - | -
3-(3-hydroxyphenyl)propionate transport via proton symport, reversible | 3-(3-hydroxy-phenyl)propionate [extracellular space] + H+ [extracellular space] <-> 3-(3-hydroxy-phenyl)propionate [cytosol] + H+ [cytosol] | several | - | - | -
3-phenylpropionate transport via proton symport, reversible | H+ [extracellular space] + Phenylpropanoate [extracellular space] <-> H+ [cytosol] + Phenylpropanoate [cytosol] | several | - | - | -

Subsystem: Putative Transporters